Glycine cleavage in Pseudemcibacter aquimaris Y4

Genome GCF_028869115.1 (Alphaproteobacteria); 5 of 5 orthologous groups present.

- GcvP1, Glycine cleavage system protein P (pyridoxal-binding), N-terminal domain (COG0403; EC 1.4.4.2): KW060_RS02145 (WP_249036834.1, 449 aa)
- GcvP2, Glycine cleavage system protein P (pyridoxal-binding), C-terminal domain (COG1003; EC 1.4.4.2): KW060_RS02140 (WP_249036833.1, 515 aa)
- GcvT, Glycine cleavage system protein T (aminomethyltransferase) (COG0404; EC 2.1.2.10): KW060_RS01100 (WP_249036632.1, 399 aa), KW060_RS02155 (WP_249036836.1, 373 aa), KW060_RS13905 (WP_249035993.1, 408 aa)
- GcvH, Glycine cleavage system protein H (lipoate-binding) (COG0509): KW060_RS02150 (WP_249036835.1, 124 aa)
- Lpd, Dihydrolipoyl dehydrogenase (COG1249; EC 1.8.1.4): KW060_RS04760 (WP_249035230.1, 477 aa), KW060_RS06660 (WP_249035592.1, 472 aa), KW060_RS07190 (WP_249034133.1, 449 aa), KW060_RS13425 (WP_249035900.1, 470 aa), KW060_RS14655 (WP_249036177.1, 468 aa)
